MapMan bin: Photosynthesis > photophosphorylation > photosystem II > assembly > assembly factor (LPA3)
Species: Durio zibethinus
Database: MapMan bin assignment (PLAZA 5.0)
Identifier: 1.1.1.3.3
Parent bin: Photosynthesis > photophosphorylation > photosystem II > assembly

Genes assigned to this bin (1):
- Duzib235G1247
